Organism: Lachancea lanzarotensis. Proteins placed by automatic annotation (unreviewed entries).

Sub-pathway: L-kynurenine from L-tryptophan
Step 2 of 2: arylformamidase (EC 3.5.1.9). Genes: BNA7 (LALA0_S20e00276g, A0A0C7MYM2)
  N-formyl-L-kynurenine + H2O = L-kynurenine + formate + H(+) [RHEA:13009]

Pathway: L-tryptophan degradation via kynurenine pathway (amino-acid degradation) in Lachancea lanzarotensis.
